secondary metabolism > isoprenoids > non-mevalonate pathway
Eucalyptus grandis, MapMan bin assignment (MapMan 3, Phytozome 201)

Identifier: 16.1.1.1014
Parent bin: secondary metabolism > isoprenoids > non-mevalonate pathway

Genes assigned to this bin (1):
- geranylacetone
